# RNA degradation - Desulfomarina profundi
KEGG pathway dbk03018
Organism: Desulfomarina profundi (Prokaryotes > Bacteria > Thermodesulfobacteriota > Desulfomarina)
The steps and any description are KEGG's general ones. This genome's genes are matched to them by orthology.
Only part of this genome's gene assignments is listed here.
Class: Genetic Information Processing > Folding, sorting and degradation

Genes
* pnp (DGMP_19120): polyribonucleotide nucleotidyltransferase [K00962; EC 2.7.7.8]
* DGMP_36570: hypothetical protein [K00970; EC 2.7.7.19]
* eno (DGMP_21620): enolase [K01689; EC 4.2.1.11]
* rhlB (DGMP_28970): ATP-dependent RNA helicase RhlB [K03732; EC 5.6.2.7]
* dnaK (DGMP_19650): molecular chaperone DnaK [K04043]
* groL (DGMP_30120): 60 kDa chaperonin [K04077; EC 5.6.1.7]
* DGMP_20400: hypothetical protein [K05592; EC 5.6.2.7]
* DGMP_24880: hypothetical protein [K08300; EC 3.1.26.12]
* rnr (DGMP_03610): ribonuclease R [K12573; EC 3.1.13.1]
* rny (DGMP_05670): ribonucrease Y [K18682; EC 3.1.-.-]
* DGMP_08550: polyphosphate kinase 2 [K22468; EC 2.7.4.34]
* DGMP_08560: hypothetical protein [K22468; EC 2.7.4.34]
* DGMP_08570: hypothetical protein [K22468; EC 2.7.4.34]
